One subsystem of EMBL GEMs Stenotrophomonas panacihumi JCM 16536, a genome-scale metabolic model of Stenotrophomonas panacihumi JCM 16536: 12 reactions and 8 genes.
The model file names no subsystems; reactions are grouped by the subsystem or pathway that their identifiers have in BiGG, VMH, KEGG or MetaCyc, so a group may be only a fragment of its pathway.

reaction | equation | compartment | EC | gene rule | PMID
Murein D,D-carboxypeptidase (murein5p3p) (periplasm) | H2O + Two linked disacharide pentapeptide and tripeptide murein units (uncrosslinked, middle of chain) → D-Alanine + Two linked disacharide tetrapeptide and tripeptide murein units (uncrosslinked, middle of chain) | periplasm | 3.4.16.4 | WP_057647396.1 | -
Murein L,D-carboxypeptidase (murein4p3p) (periplasm) | H2O + Two linked disacharide tetrapeptide and tripeptide murein units (uncrosslinked, middle of chain) → D-Alanine + Two linked disacharide tripeptide murein units (uncrosslinked, middle of chain) | periplasm | 3.4.17.13 | - | -
Murein polymerizing transglycosylase | 2 Undecaprenyl-diphospho-N-acetylmuramoyl-(N-acetylglucosamine)-L-ala-D-glu-meso-2,6-diaminopimeloyl-D-ala-D-ala [cytosol] → 2 H+ [cytosol] + 2 Undecaprenyl diphosphate [cytosol] + Two linked disacharide pentapeptide murein units (uncrosslinked, middle of chain) [periplasm] | several | - | WP_057642590.1 or WP_057646039.1 or WP_057646806.1 or (WP_057642590.1 and WP_057646165.1) or (WP_057646039.1 and WP_057646165.1) or (WP_057646165.1 and WP_057646806.1) | -
Murein crosslinking transpeptidase 1A:(A2pm->D-ala) (periplasm) | Two linked disacharide pentapeptide murein units (uncrosslinked, middle of chain) → D-Alanine + Two disacharide linked murein units, pentapeptide crosslinked tetrapeptide (A2pm->D-ala) (middle of chain) | periplasm | - | WP_057642590.1 or WP_057646039.1 or WP_057647404.1 or WP_057648194.1 | -
Murein D,D-carboxypeptidase (murein5px4p) (periplasm) | H2O + Two disacharide linked murein units, pentapeptide crosslinked tetrapeptide (A2pm->D-ala) (middle of chain) → D-Alanine + Two disacharide linked murein units, tetrapeptide corsslinked tetrapeptide (A2pm->D-ala) (middle of chain) | periplasm | 3.4.16.4 | WP_057647396.1 | -
Murein crosslinking transpeptidase 1B:(A2pm->A2pm) (periplasm) | Two linked disacharide pentapeptide murein units (uncrosslinked, middle of chain) → D-Alanyl-D-alanine + Two disacharide linked murein units, pentapeptide corsslinked tripeptide (A2pm->A2pm) (middle of chain) | periplasm | - | WP_057642590.1 or WP_057646039.1 | -
Murein D,D-carboxypeptidase (murein5p5p) (periplasm) | H2O + Two linked disacharide pentapeptide murein units (uncrosslinked, middle of chain) → D-Alanine + Two linked disacharide pentapeptide and tetrapeptide murein units (uncrosslinked, middle of chain) | periplasm | 3.4.16.4 | WP_057647396.1 | -
Murein D,D-carboxypeptidase (murein5p4p) (periplasm) | H2O + Two linked disacharide pentapeptide and tetrapeptide murein units (uncrosslinked, middle of chain) → D-Alanine + Two linked disacharide tetrapeptide murein units (uncrosslinked, middle of chain) | periplasm | 3.4.16.4 | WP_057647396.1 | -
Murein L,D-carboxypeptidase (murein4p4p) (periplasm) | H2O + Two linked disacharide tetrapeptide murein units (uncrosslinked, middle of chain) → D-Alanine + Two linked disacharide tetrapeptide and tripeptide murein units (uncrosslinked, middle of chain) | periplasm | 3.4.17.13 | - | -
Murein polymerizing transglycosylase 2 (three linked units) | Undecaprenyl-diphospho-N-acetylmuramoyl-(N-acetylglucosamine)-L-ala-D-glu-meso-2,6-diaminopimeloyl-D-ala-D-ala [cytosol] + Two linked disacharide pentapeptide murein units (uncrosslinked, middle of chain) [periplasm] → H+ [cytosol] + Undecaprenyl diphosphate [cytosol] + Three linked disacharide pentapeptide murein units (uncrosslinked, middle of chain) [periplasm] | several | - | WP_057642590.1 or WP_057644598.1 or WP_057646039.1 or WP_057646806.1 or (WP_057642590.1 and WP_057646165.1) or (WP_057646039.1 and WP_057646165.1) or (WP_057646165.1 and WP_057646806.1) | -
Murein crosslinking transpeptidase 1A:(A2pm->D-ala) (periplasm) | Three linked disacharide pentapeptide murein units (uncrosslinked, middle of chain) → 2 D-Alanine + Three disacharide linked murein units (pentapeptide crosslinked tetrapeptide (A2pm->D-ala) tetrapeptide corsslinked tetrapeptide (A2pm->D-ala)) (middle of chain) | periplasm | - | WP_057642590.1 or WP_057646039.1 or WP_057647404.1 or WP_057648194.1 | -
Murein D,D-carboxypeptidase (murein5px4px4p) (periplasm) | H2O + Three disacharide linked murein units (pentapeptide crosslinked tetrapeptide (A2pm->D-ala) tetrapeptide corsslinked tetrapeptide (A2pm->D-ala)) (middle of chain) → D-Alanine + Three disacharide linked murein units (tetrapeptide crosslinked tetrapeptide (A2pm->D-ala) & tetrapeptide corsslinked tetrapeptide (A2pm->D-ala)) (middle of chain) | periplasm | 3.4.16.4 | WP_057647396.1 | -

Subsystem: Murein Biosynthesis